Organism: Oryza sativa ssp. indica
Source: MapMan bin assignment (PLAZA 5.0)

Genes assigned to this bin (1):
- OsR498G0203448500.01

MapMan bin: RNA processing > organelle machinery > RNA modification > C-to-U RNA editing > PPR-type RNA editing factor activities > RNA editing factor (SLG1)
Identifier: 16.11.3.3.4.31
Parent bin: RNA processing > organelle machinery > RNA modification > C-to-U RNA editing > PPR-type RNA editing factor activities
